Organism: Boechera stricta
Source: PlantRegMap
Method: promoter motif matches that lie in conserved elements or pass the FunTFBS conservation filter

Targets with a functional binding site (FunTFBS) (17):
Bostr.9345s0051, Bostr.8111s0008, Bostr.0556s0690, Bostr.3640s0083, Bostr.24513s0071, Bostr.7867s0826, Bostr.1460s0089, Bostr.7200s0151, Bostr.7128s0656, Bostr.1460s0074, Bostr.20129s0438, Bostr.19424s0592, Bostr.0556s0051, Bostr.12659s0034, Bostr.19424s0538, Bostr.5022s0093, Bostr.20505s0031

Targets with a motif in a conserved element (71):
Bostr.7867s0114, Bostr.2570s0015, Bostr.7867s1309, Bostr.7867s0630, Bostr.5325s0127, Bostr.11568s0046, Bostr.23794s0827, Bostr.28625s0107, Bostr.24513s0040, Bostr.0568s0318, Bostr.11793s0122, Bostr.26833s0573, Bostr.20505s0007, Bostr.26675s0247, Bostr.13671s0450, Bostr.7867s1178, Bostr.12659s0110, Bostr.29827s0123, Bostr.13083s0037, Bostr.26833s0356, Bostr.25993s0539, Bostr.0556s0001, Bostr.26833s0741, Bostr.26527s0001, Bostr.26675s0040,
Bostr.0556s0551, Bostr.20129s0227, Bostr.12659s0398, Bostr.6251s0154, Bostr.26833s0358, Bostr.28625s0108, Bostr.13671s0158, Bostr.20055s0098, Bostr.18351s0347, Bostr.12659s0125, Bostr.2128s0049, Bostr.26959s0019, Bostr.10273s0480, Bostr.20129s0453, Bostr.26833s0453, Bostr.7867s0558, Bostr.22252s0187, Bostr.0556s0351, Bostr.19046s0059, Bostr.23794s0390, Bostr.2902s0113, Bostr.22252s0186, Bostr.19424s0193, Bostr.7128s0653, Bostr.5224s0023,
Bostr.7867s0813, Bostr.29827s0214, Bostr.7128s0585, Bostr.12659s0112, Bostr.23794s0823, Bostr.25993s0500, Bostr.25219s0236, Bostr.30275s0095, Bostr.0556s0681, Bostr.25463s0231, Bostr.23794s0391, Bostr.3640s0035, Bostr.30275s0199, Bostr.29044s0082, Bostr.7867s0557, Bostr.7867s1340, Bostr.20903s0015, Bostr.3148s0115, Bostr.19424s0748, Bostr.30275s0267, Bostr.15654s0065

Regulon: Bostr.2902s0314 targets
